Organism: Calamus simplicifolius
Source: MapMan bin assignment (PLAZA 5.0)

5-aminolevulinic acid formation (9):
CALSI_Maker00008553 CALSI_Maker00010041 CALSI_Maker00010496 CALSI_Maker00011816 CALSI_Maker00022459 CALSI_Maker00023195 CALSI_Maker00024917 CALSI_Maker00030812 CALSI_Maker00049439

Uroporphyrinogen III formation (6):
CALSI_Maker00040139 CALSI_Maker00014658 CALSI_Maker00028499 CALSI_Maker00012129 CALSI_Maker00036391 CALSI_Maker00035929

Siroheme (2):
CALSI_Maker00006968, CALSI_Maker00045957

Protoporphyrin IX formation (7):
CALSI_Maker00001446, CALSI_Maker00002382, CALSI_Maker00009655, CALSI_Maker00014624, CALSI_Maker00026761, CALSI_Maker00031044, CALSI_Maker00033510

Heme and modification (11):
CALSI_Maker00001567, CALSI_Maker00001840, CALSI_Maker00002133, CALSI_Maker00003262, CALSI_Maker00015129, CALSI_Maker00015140, CALSI_Maker00015151, CALSI_Maker00039441, CALSI_Maker00043873, CALSI_Maker00043999, CALSI_Maker00050059

MapMan bin: Coenzyme metabolism > tetrapyrrol biosynthesis
Identifier: 7.12
Parent bin: Coenzyme metabolism
Child terms with annotated genes: Coenzyme metabolism > tetrapyrrol biosynthesis > 5-aminolevulinic acid formation (9); Coenzyme metabolism > tetrapyrrol biosynthesis > uroporphyrinogen III formation (6); Coenzyme metabolism > tetrapyrrol biosynthesis > siroheme biosynthesis (2); Coenzyme metabolism > tetrapyrrol biosynthesis > protoporphyrin IX formation (7); Coenzyme metabolism > tetrapyrrol biosynthesis > heme biosynthesis and modification (11)
